Gluconeogenesis in Coniosporium apollinis CBS 100218

Class: Carbohydrate biosynthesis. Proteins placed by automatic annotation (unreviewed entries).

Member: triose-phosphate isomerase (EC 5.3.1.1). Genes: W97_05308 (R7YVX2), W97_09006 (R7Z6L3)
  D-glyceraldehyde 3-phosphate = dihydroxyacetone phosphate [RHEA:18585]
Member: phosphoenolpyruvate carboxykinase (ATP) (EC 4.1.1.49). Genes: PAN2 (W97_07304, R7Z1U6)
  oxaloacetate + ATP = phosphoenolpyruvate + ADP + CO2 [RHEA:18617]
Member: pyruvate carboxylase (EC 6.4.1.1). Genes: W97_04225 (R7YSW9)
  hydrogencarbonate + pyruvate + ATP = oxaloacetate + ADP + phosphate + H(+) [RHEA:20844]
